Gluconeogenesis in Thermus thermophilus HB8

Class: Carbohydrate biosynthesis. Proteins placed by automatic annotation (unreviewed entries).

Member: fructose-bisphosphatase (EC 3.1.3.11); fructose-bisphosphate aldolase (EC 4.1.2.13). Genes: fbp (TTHA0980, Q5SJM8)
  beta-D-fructose 1,6-bisphosphate + H2O = beta-D-fructose 6-phosphate + phosphate [RHEA:11064]
  beta-D-fructose 1,6-bisphosphate = D-glyceraldehyde 3-phosphate + dihydroxyacetone phosphate [RHEA:14729]
Member: pyruvate, water dikinase (EC 2.7.9.2). Genes: TTHA1500 (Q5SI74)
  pyruvate + ATP + H2O = phosphoenolpyruvate + AMP + phosphate + 2 H(+) [RHEA:11364]
